One subsystem of AGORA2 Blautia wexlerae ERR1022425, a genome-scale metabolic model of Blautia wexlerae ERR1022425, version 2.01: 11 reactions and 15 genes.

reaction | equation | compartment | EC | gene rule | PMID
D-Fructose 1-Phosphate D-Glyceraldehyde-3-Phosphate-Lyase | D-Fructose 1-phosphate ⇌ Dihydroxyacetone phosphate + D-Glyceraldehyde | cytosol | 4.1.2.13 | ERR1022425.contigs.RAST.CDS.1383 or ERR1022425.contigs.RAST.CDS.3815 or ERR1022425.contigs.RAST.CDS.1377 | -
Rhamnulose-1-phosphate aldolase | L-Rhamnulose 1-phosphate ⇌ Dihydroxyacetone phosphate + (S)-lactaldehyde | cytosol | 4.1.2.19 | ERR1022425.contigs.RAST.CDS.2141 | -
L-fucose isomerase | L-fucose ⇌ L-fuculose | cytosol | 5.3.1.25 | ERR1022425.contigs.RAST.CDS.1335 | -
Hexokinase (D-Mannose:ATP) | ATP + D-Mannose → ADP + proton + D-Mannose 6-phosphate | cytosol | 2.7.1.1, 2.7.1.7 | - | -
Mannose-6-Phosphate Isomerase | D-Mannose 6-phosphate ⇌ D-Fructose 6-phosphate | cytosol | 5.3.1.8 | ERR1022425.contigs.RAST.CDS.2786 | -
D-Fructose-6-phosphate D-erythrose-4-phosphate-lyase | D-Fructose 6-phosphate + hydrogenphosphate → Acetyl phosphate + D-Erythrose 4-phosphate + Water | cytosol | 4.1.2.22 | ERR1022425.contigs.RAST.CDS.736 | -
Phosphomannomutase | D-Mannose 1-phosphate ⇌ D-Mannose 6-phosphate | cytosol | 5.4.2.8 | ERR1022425.contigs.RAST.CDS.2116 | -
Alpha-galactosidase (EC 3.2.1.22) | Water + mannotriose (beta-1,4) ⇌ D-Galactose + Melibiose | cytosol | 3.2.1.22 | ERR1022425.contigs.RAST.CDS.2774 or ERR1022425.contigs.RAST.CDS.3413 or ERR1022425.contigs.RAST.CDS.3407 | -
rhamnulokinase | ATP + L-Rhamnulose → ADP + proton + L-Rhamnulose 1-phosphate | cytosol | 2.7.1.5 | ERR1022425.contigs.RAST.CDS.1346 | -
D-Sorbitol Dehydrogenase (D-Fructose Producing) | Nicotinamide adenine dinucleotide + D-glucitol → D-Fructose + proton + Nicotinamide adenine dinucleotide - reduced | cytosol | 1.1.1.14, 1.1.1.15 | ERR1022425.contigs.RAST.CDS.1420 | -
Hexokinase (D-Fructose:ATP) | ATP + D-Fructose → ADP + D-Fructose 6-phosphate + proton | cytosol | 2.7.1.1, 2.7.1.4 | ERR1022425.contigs.RAST.CDS.3653 or ERR1022425.contigs.RAST.CDS.818 | -

Subsystem: Fructose and mannose metabolism